Pathway: Citrate cycle (TCA cycle) - Thalassomonas viridans
KEGG pathway tvd00020
Organism: Thalassomonas viridans (Prokaryotes > Bacteria > other Gammaproteobacteria > Thalassomonas)
The steps and any description are KEGG's general ones. This genome's genes are matched to them by orthology.
Class: Metabolism > Carbohydrate metabolism

The citrate cycle (TCA cycle, Krebs cycle) is an important aerobic pathway for the final steps of the oxidation of carbohydrates and fatty acids. The cycle starts with acetyl-CoA, the activated form of acetate, derived from glycolysis and pyruvate oxidation for carbohydrates and from beta oxidation of fatty acids. The two-carbon acetyl group in acetyl-CoA is transferred to the four-carbon compound of oxaloacetate to form the six-carbon compound of citrate. In a series of reactions two carbons in citrate are oxidized to CO2 and the reaction pathway supplies NADH for use in the oxidative phosphorylation and other metabolic processes. The pathway also supplies important precursor metabolites including 2-oxoglutarate. At the end of the cycle the remaining four-carbon part is transformed back to oxaloacetate. According to the genome sequence data, many organisms seem to lack genes for the full cycle, but contain genes for specific segments.

Citrate cycle (TCA cycle, Krebs cycle) (module M00009, complete in this genome):
Step 1: Acetyl-CoA + Oxaloacetate <=> Citrate. Citrate + CoA <=> Acetyl-CoA + H2O + Oxaloacetate (R00351, EC 2.3.3.1, 2.3.3.5). Catalysed by citrate synthase: SG34_009230; 2-methylcitrate synthase: prpC (SG34_002805).
Step 2: Citrate <=> Isocitrate. Citrate <=> cis-Aconitate + H2O (R01325, EC 4.2.1.3). Catalysed by aconitate hydratase 2 / 2-methylisocitrate dehydratase: acnB (SG34_003760). Then: Isocitrate <=> cis-Aconitate + H2O (R01900, EC 4.2.1.3). Catalysed by aconitate hydratase 2 / 2-methylisocitrate dehydratase: acnB. Alternatively: Citrate <=> Isocitrate (R01324, EC 4.2.1.3). Catalysed by aconitate hydratase 2 / 2-methylisocitrate dehydratase: acnB.
Step 3: Isocitrate => 2-Oxoglutarate. Isocitrate + NADP+ <=> Oxalosuccinate + NADPH + H+ (R01899, EC 1.1.1.42). Catalysed by isocitrate dehydrogenase: icd (SG34_015530), SG34_015535. Then: Oxalosuccinate <=> 2-Oxoglutarate + CO2 (R00268, EC 1.1.1.42). Catalysed by isocitrate dehydrogenase: icd, SG34_015535. Alternatively: Isocitrate + NADP+ <=> 2-Oxoglutarate + CO2 + NADPH + H+ (R00267, EC 1.1.1.42). Catalysed by isocitrate dehydrogenase: icd, SG34_015535. Alternatively: Isocitrate + NAD+ <=> 2-Oxoglutarate + CO2 + NADH + H+ (R00709, EC 1.1.1.41). Catalysed by isocitrate dehydrogenase (NAD+): SG34_008435.
Step 4: 2-Oxoglutarate + Enzyme N6-(lipoyl)lysine => [Dihydrolipoyllysine-residue succinyltransferase] S-succinyldihydrolipoyllysine. 2-Oxoglutarate + Thiamin diphosphate <=> 3-Carboxy-1-hydroxypropyl-ThPP + CO2 (R00621, EC 1.2.4.2). Catalysed by 2-oxoglutarate dehydrogenase E1 component: SG34_009255. Then: 3-Carboxy-1-hydroxypropyl-ThPP + Enzyme N6-(lipoyl)lysine <=> [Dihydrolipoyllysine-residue succinyltransferase] S-succinyldihydrolipoyllysine + Thiamin diphosphate (R03316, EC 1.2.4.2). Catalysed by 2-oxoglutarate dehydrogenase E1 component: SG34_009255. Alternatively: 2-Oxoglutarate + Enzyme N6-(lipoyl)lysine <=> [Dihydrolipoyllysine-residue succinyltransferase] S-succinyldihydrolipoyllysine + CO2 (R01700, EC 1.2.4.2). Catalysed by 2-oxoglutarate dehydrogenase E1 component: SG34_009255.
Step 5: [Dihydrolipoyllysine-residue succinyltransferase] S-succinyldihydrolipoyllysine <=> Succinyl-CoA + Enzyme N6-(dihydrolipoyl)lysine. Succinyl-CoA + Enzyme N6-(dihydrolipoyl)lysine <=> CoA + [Dihydrolipoyllysine-residue succinyltransferase] S-succinyldihydrolipoyllysine (R02570, EC 2.3.1.61). Catalysed by 2-oxoglutarate dehydrogenase E2 component (dihydrolipoamide succinyltransferase): odhB (SG34_009260).
Step 6: Enzyme N6-(dihydrolipoyl)lysine <=> Enzyme N6-(lipoyl)lysine. Enzyme N6-(dihydrolipoyl)lysine + NAD+ <=> Enzyme N6-(lipoyl)lysine + NADH + H+ (R07618, EC 1.8.1.4). Catalysed by dihydrolipoyl dehydrogenase: lpdA (SG34_003750), SG34_020770.
Step 7: Succinyl-CoA <=> Succinate. ATP + Succinate + CoA <=> ADP + Orthophosphate + Succinyl-CoA (R00405, EC 6.2.1.5). Catalysed by succinyl-CoA synthetase alpha subunit: sucD (SG34_009270); succinyl-CoA synthetase beta subunit: sucC (SG34_009265).
Step 8: Succinate <=> Fumarate. Quinone + Succinate <=> Hydroquinone + Fumarate (R02164, EC 1.3.5.1). Catalysed by succinate dehydrogenase flavoprotein subunit: sdhA (SG34_009245); succinate dehydrogenase iron-sulfur subunit: SG34_009250; succinate dehydrogenase cytochrome b subunit: sdhC (SG34_009235); succinate dehydrogenase membrane anchor subunit: sdhD (SG34_009240).
Step 9: Fumarate <=> (S)-Malate. (S)-Malate <=> Fumarate + H2O (R01082, EC 4.2.1.2). Catalysed by fumarate hydratase, class I: SG34_010775; fumarate hydratase, class II: fumC (SG34_010930).
Step 10: (S)-Malate <=> Oxaloacetate. (S)-Malate + NAD+ <=> Oxaloacetate + NADH + H+ (R00342, EC 1.1.1.37). Catalysed by malate dehydrogenase: mdh (SG34_026975).

Pyruvate oxidation, pyruvate => acetyl-CoA (module M00307, complete in this genome):
Step 1: Pyruvate + Thiamin diphosphate => 2-(alpha-Hydroxyethyl)thiamine diphosphate. Pyruvate + Thiamin diphosphate <=> 2-(alpha-Hydroxyethyl)thiamine diphosphate + CO2 (R00014, EC 1.2.4.1). Catalysed by pyruvate dehydrogenase E1 component: aceE (SG34_003740).
Step 2: 2-(alpha-Hydroxyethyl)thiamine diphosphate + Enzyme N6-(lipoyl)lysine <=> [Dihydrolipoyllysine-residue acetyltransferase] S-acetyldihydrolipoyllysine + Thiamin diphosphate (R03270, EC 1.2.4.1). Catalysed by pyruvate dehydrogenase E1 component: aceE.
Step 3: [Dihydrolipoyllysine-residue acetyltransferase] S-acetyldihydrolipoyllysine <=> Acetyl-CoA + Enzyme N6-(dihydrolipoyl)lysine. Acetyl-CoA + Enzyme N6-(dihydrolipoyl)lysine <=> CoA + [Dihydrolipoyllysine-residue acetyltransferase] S-acetyldihydrolipoyllysine (R02569, EC 2.3.1.12). Catalysed by pyruvate dehydrogenase E2 component (dihydrolipoyllysine-residue acetyltransferase): aceF (SG34_003745).
Alternative to steps 1-3: Pyruvate => Acetyl-CoA. Pyruvate + CoA + NAD+ <=> Acetyl-CoA + CO2 + NADH + H+ (R00209, EC 1.2.1.104). Catalysed by pyruvate dehydrogenase E1 component: aceE; dihydrolipoyl dehydrogenase: lpdA, SG34_020770; pyruvate dehydrogenase E2 component (dihydrolipoyllysine-residue acetyltransferase): aceF.
Step 4: Enzyme N6-(dihydrolipoyl)lysine <=> Enzyme N6-(lipoyl)lysine. Reaction R07618 (lpdA, SG34_020770), as in step 6 of module M00009.

Further reactions:
Oxaloacetate => Phosphoenolpyruvate. ATP + Oxaloacetate <=> ADP + Phosphoenolpyruvate + CO2 (R00341, EC 4.1.1.49). Catalysed by phosphoenolpyruvate carboxykinase (ATP): pckA (SG34_001360).

Compounds on the reference map, across all species:
Pyruvate; Acetyl-CoA; 2-Oxoglutarate; Oxaloacetate; Succinate; Thiamin diphosphate; Phosphoenolpyruvate; Succinyl-CoA; Fumarate; (S)-Malate; Citrate; Isocitrate; cis-Aconitate; 2-(alpha-Hydroxyethyl)thiamine diphosphate; Oxalosuccinate; 3-Carboxy-1-hydroxypropyl-ThPP; Enzyme N6-(lipoyl)lysine; Enzyme N6-(dihydrolipoyl)lysine; [Dihydrolipoyllysine-residue succinyltransferase] S-succinyldihydrolipoyllysine; [Dihydrolipoyllysine-residue acetyltransferase] S-acetyldihydrolipoyllysine

Modules complete in this genome:
Citrate cycle, first carbon oxidation, oxaloacetate => 2-oxoglutarate (M00010)
Citrate cycle, second carbon oxidation, 2-oxoglutarate => oxaloacetate (M00011)
Gluconeogenesis, oxaloacetate => fructose-6P (M00003)
Citrate cycle (TCA cycle, Krebs cycle) (M00009)
Pyruvate oxidation, pyruvate => acetyl-CoA (M00307)
Methylcitrate cycle (M00982)

Related pathways:
Glycolysis / Gluconeogenesis; Ascorbate and aldarate metabolism; Fatty acid biosynthesis; Fatty acid degradation; Oxidative phosphorylation; Arginine biosynthesis; Alanine, aspartate and glutamate metabolism; Valine, leucine and isoleucine degradation; Tyrosine metabolism; D-Amino acid metabolism; Glyoxylate and dicarboxylate metabolism
